EMBL GEMs Acinetobacter kookii ANC 4667: Fatty Acid Metabolism
Organism: Acinetobacter kookii ANC 4667
3 reactions and 2 genes.
The model file names no subsystems; reactions are grouped by the subsystem or pathway that their identifiers have in BiGG, VMH, KEGG or MetaCyc, so a group may be only a fragment of its pathway.

1. Palmitoyl CoA desaturase  n C160CoA   n C161CoA, EC 1.14.19.1
   H+ + NADPH + O2 + Palmitoyl-CoA (n-C16:0CoA) => 2 H2O + Hexadecenoyl-CoA (n-C16:1CoA) + NADP+  (cytosol)
   Genes: WP_092818408.1 or WP_092820347.1

2. Stearoyl CoA desaturase  n C180CoA   n C181CoA, EC 1.14.19.1
   H+ + NADPH + O2 + Stearoyl-CoA (n-C18:0CoA) => 2 H2O + NADP+ + Octadecenoyl-CoA (n-C18:1CoA)  (cytosol)
   Genes: WP_092820347.1

3. PLCD
   H2O + Phosphatidyl 1D myo inositol => 1,2-Diacyl-sn-glycerol (dihexadecanoyl, n-C16:0) + H+ + 1D-myo-Inositol 1-phosphate  (cytosol)

Genes: WP_092818408.1, WP_092820347.1